Heme O biosynthesis in Confluentibacter flavum

Class: Porphyrin-containing compound metabolism. Proteins placed by automatic annotation (unreviewed entries).

Sub-pathway: heme O from protoheme
Step 1 of 1: heme o synthase (EC 2.5.1.141). Genes: cyoE (CSW08_13275, A0A2N3HHS6)
  heme b + (2E,6E)-farnesyl diphosphate + H2O = Fe(II)-heme o + diphosphate [RHEA:28070]
